Organism: Sus scrofa

Ligands in cell-cell communication lists:
- ADAM15: listed by ConnectomeDB2025; inferred from the human pair; PMID 9516430, 9914169
- ADAM23: listed by ConnectomeDB2025; inferred from the human pair; PMID 10749942, 19549921
- ANGPTL3: listed by ConnectomeDB2025; inferred from the human pair; PMID 11877390
- AZGP1: listed by ConnectomeDB2025; inferred from the human pair; PMID 9813179
- CCN1: listed by ConnectomeDB2025; inferred from the human pair; PMID 11287419, 9446626
- CCN3: listed by ConnectomeDB2025; inferred from the human pair; PMID 12695522
- CD40LG (CD40 ligand): listed by ConnectomeDB2025; inferred from the human pair; PMID 11875495, 22461623, 31331973, 33571526
- COL18A1: listed by ConnectomeDB2025; inferred from the human pair; PMID 12682293
- COL4A3: listed by ConnectomeDB2025; inferred from the human pair; PMID 10493512, 14610079
- COMP: listed by ConnectomeDB2025; inferred from the human pair; PMID 20033473
- CX3CL1: listed by ConnectomeDB2025; inferred from the human pair; PMID 23125415, 24789099
- CXCL12: listed by ConnectomeDB2025; inferred from the human pair; PMID 29301984
- DMP1: listed by ConnectomeDB2025; inferred from the human pair; PMID 21642437
- EDIL3: listed by ConnectomeDB2025; inferred from the human pair; PMID 10196194, 28846069
- EGFL7: listed by ConnectomeDB2025; inferred from the human pair; PMID 29483510
- FBLN2: listed by ConnectomeDB2025; inferred from the human pair; PMID 10848816, 7543056
- FBN1 (Fibrillin-1): listed by ConnectomeDB2025; inferred from the human pair; PMID 12807887, 17158881, 20686071
- FCER2: listed by ConnectomeDB2025; inferred from the human pair; PMID 22560905
- FGA (Fibrinogen alpha chain (Fragment)): listed by ConnectomeDB2025; inferred from the human pair; PMID 10747940, 15031111, 23551977
- FGB (Fibrinogen beta chain (Fragment)): listed by ConnectomeDB2025; inferred from the human pair; PMID 15031111, 2018974, 23551977
- FGF1 (Fibroblast growth factor 1 (Fragment)): listed by ConnectomeDB2025; inferred from the human pair; PMID 18441324, 20422052
- FGF2: listed by ConnectomeDB2025; inferred from the human pair; PMID 28302677
- FGG: listed by ConnectomeDB2025; inferred from the human pair; PMID 15031111, 15378069, 18710925, 23551977
- FN1: listed by ConnectomeDB2025; inferred from the human pair; PMID 15031111, 26631735, 28092265
- HMGB1 (High mobility group protein B1): listed by ConnectomeDB2025; inferred from the human pair; PMID 20826760
- IBSP (Integrin-binding sialoprotein): listed by ConnectomeDB2025; inferred from the human pair; PMID 9699501
- ICAM4: listed by ConnectomeDB2025; inferred from the human pair; PMID 15355350
- IGF1 (Insulin-like growth factor 1): listed by ConnectomeDB2025; inferred from the human pair; PMID 19578119
- IGF2 (Insulin-like growth factor 2): listed by ConnectomeDB2025; inferred from the human pair; PMID 28873464
- IL1B (Interleukin-1 beta): listed by ConnectomeDB2025; inferred from the human pair; PMID 29030430
- L1CAM: listed by ConnectomeDB2025; inferred from the human pair; PMID 9396761
- LAMA4: listed by ConnectomeDB2025; inferred from the human pair; PMID 12454288
- LGALS3: listed by ConnectomeDB2025; inferred from the human pair; PMID 28893801
- MFGE8 (Lactadherin): listed by ConnectomeDB2025; inferred from the human pair; PMID 24441829
- NID1: listed by ConnectomeDB2025; inferred from the human pair; PMID 7797588, 8831898, 9686320
- NRG1: listed by ConnectomeDB2025; inferred from the human pair; PMID 20682778
- PECAM1 (Platelet endothelial cell adhesion molecule): listed by ConnectomeDB2025; inferred from the human pair; PMID 7542249
- PLA2G2A: listed by ConnectomeDB2025; inferred from the human pair; PMID 18635536, 25398877
- PLAUR: listed by ConnectomeDB2025; inferred from the human pair; PMID 11053440
- POSTN: listed by ConnectomeDB2025; inferred from the human pair; PMID 12235007
- PTN (Pleiotrophin): listed by ConnectomeDB2025; inferred from the human pair; PMID 19141530
- RELN: listed by ConnectomeDB2025; inferred from the human pair; PMID 28943410
- SPP1 (Osteopontin): listed by ConnectomeDB2025; inferred from the human pair; PMID 16005200, 7592829
- TGM2: listed by ConnectomeDB2025; inferred from the human pair; PMID 10684262
- THBS1: listed by ConnectomeDB2025; inferred from the human pair; PMID 9169439
- THY1: listed by ConnectomeDB2025; inferred from the human pair; PMID 18346467, 29212879
- TNC (Tenascin): listed by ConnectomeDB2025; inferred from the human pair; PMID 10747940, 7693733, 9314546
- VTN (Vitronectin): listed by ConnectomeDB2025; inferred from the human pair; PMID 11331280, 1692034, 1693626
- VWF (von Willebrand factor (Fragment)): listed by ConnectomeDB2025; inferred from the human pair; PMID 1737795, 18927433

Receptor: ITGB3